# Vancomycin resistance - Sinorhizobium kummerowiae
KEGG pathway skm01502
Organism: Sinorhizobium kummerowiae (Prokaryotes > Bacteria > Alphaproteobacteria > Sinorhizobium)
Projected from a reference pathway through KEGG orthologs, so not all of it need apply to this organism.
Class: Human Diseases > Drug resistance: antimicrobial

Genes:
* PZL22_002507: D-alanine--D-alanine ligase [K01921; EC 6.3.2.4]
* alr (PZL22_004745): alanine racemase [K01775; EC 5.1.1.1]
* PZL22_002516: UDP-N-acetylmuramoylalanyl-D-glutamyl-2,6-diaminopimelate--D-alanyl-D-alanine ligase [K01929; EC 6.3.2.10]
* mraY (PZL22_002515): phospho-N-acetylmuramoyl-pentapeptide-transferase [K01000; EC 2.7.8.13]
* murG (PZL22_002512): undecaprenyldiphospho-muramoylpentapeptide beta-N-acetylglucosaminyltransferase [K02563; EC 2.4.1.227]
